Glutamate metabolism in Pediococcus pentosaceus IE 3
Subsystem of AGORA2 Pediococcus pentosaceus IE 3, a genome-scale metabolic model of Pediococcus pentosaceus IE 3, version 2.01. It holds 4 reactions and 5 genes.
Reactions are grouped by the subsystem they have in other AGORA2 strains.

- D-Glutamate <=> L-glutamate in the cytoplasm. glutamate racemase (EC 5.1.1.3), encoded by 1133596.3.1553.peg. MetaNetX MNXR31606.
- ATP + L-glutamate + proton <=> ADP + L-Glutamyl 1-phosphate in the cytoplasm. ATP:L-glutamate 1-phosphotransferase, encoded by PCPN_RS06605 or WP_002834068.1.
- ATP + L-glutamate + Ammonium => ADP + L-glutamine + proton + hydrogenphosphate in the cytoplasm. Glutamine Synthetase (EC 6.3.1.2), encoded by 1133596.3.809_18.peg. Rhea 16172; KEGG R00253; MetaNetX MNXR100024.
- 2 L-glutamate + Nicotinamide adenine dinucleotide phosphate <=> 2-Oxoglutarate + L-glutamine + proton + Nicotinamide adenine dinucleotide phosphate - reduced in the cytoplasm. L-Glutamate:NADP+ oxidoreductase (transaminating) (EC 1.4.1.13), encoded by unknown gene and PCPN_RS05655. MetaNetX MNXR31609.

Genes: PCPN_RS06605, WP_002834068.1, 1133596.3.809_18.peg, PCPN_RS05655, 1133596.3.1553.peg